# Multi-process regulation > Programmed Cell Death (PCD) system

Organism: Oryza sativa Japonica Group
Source: MapMan bin assignment (MapMan store resource 541)

Multi-process regulation > Programmed Cell Death (PCD) system > regulatory protein (LSD/LOL) (5):
- LOC4344713 (protein LSD1-like)
- LOC4352767 (protein LOL2-like)
- LOC4333536 (protein LOL3-like)
- LOC4325320 (fibrous sheath CABYR-binding protein)
- LOC4344587 (protein LOL4-like)

Multi-process regulation > Programmed Cell Death (PCD) system > regulatory protein (NSL1) (1):
LOC4339576

Multi-process regulation > Programmed Cell Death (PCD) system > vacuole-mediated cell death (16):
LOC4333012, LOC4330133, LOC4339206, LOC4339804, LOC4323845, LOC4339205, LOC112936019, LOC4333009, LOC4327953, LOC4333010, LOC4349704, LOC4333011, LOC4337582, LOC4324683, LOC4330517, LOC4336523

Multi-process regulation > Programmed Cell Death (PCD) system > co-regulatory protein (GILP) (1):
LOC4329476

Multi-process regulation > Programmed Cell Death (PCD) system > suppressor (BI-1) (1):
LOC4328149

Multi-process regulation > Programmed Cell Death (PCD) system > suppressor (BON) (2):
- LOC9266651 (protein BONZAI 3)
- LOC4329499 (protein BONZAI 1)

Multi-process regulation > Programmed Cell Death (PCD) system > regulatory protein (PDCD5) (2):
- LOC9269971 (uncharacterized LOC9269971)
- LOC_Os05g46845

Multi-process regulation > Programmed Cell Death (PCD) system > CPR5-CKI signalling pathway (2):
- LOC4330862 (protein CPR-5)
- LOC4324361 (protein CPR-5)

Multi-process regulation > Programmed Cell Death (PCD) system > regulatory protein (ILP) (3):
- LOC4334344 (uncharacterized LOC4334344)
- LOC4324212 (uncharacterized LOC4324212)
- LOC4342410 (CBL-interacting protein kinase 23)

Multi-process regulation > Programmed Cell Death (PCD) system > regulatory protein (CAD1) (1):
LOC4325552

Identifier: 27.2
Parent bin: Multi-process regulation
Child terms with annotated genes: Multi-process regulation > Programmed Cell Death (PCD) system > regulatory protein (LSD/LOL) (5); Multi-process regulation > Programmed Cell Death (PCD) system > regulatory protein (NSL1) (1); Multi-process regulation > Programmed Cell Death (PCD) system > vacuole-mediated cell death (16); Multi-process regulation > Programmed Cell Death (PCD) system > co-regulatory protein (GILP) (1); Multi-process regulation > Programmed Cell Death (PCD) system > suppressor (BI-1) (1); Multi-process regulation > Programmed Cell Death (PCD) system > suppressor (BON) (2); Multi-process regulation > Programmed Cell Death (PCD) system > regulatory protein (PDCD5) (2); Multi-process regulation > Programmed Cell Death (PCD) system > CPR5-CKI signalling pathway (2); Multi-process regulation > Programmed Cell Death (PCD) system > regulatory protein (ILP) (3); Multi-process regulation > Programmed Cell Death (PCD) system > regulatory protein (CAD1) (1)
